2763668.3 (emmamglass/ProbioticsAndWomensHealth): Chlorocyclohexane and chlorobenzene degradation
Organism: Jutongia huaianensis
5 reactions and 2 genes.
The model file names no subsystems; reactions are grouped by the subsystem or pathway that their identifiers have in BiGG, VMH, KEGG or MetaCyc, so a group may be only a fragment of its pathway.
Gene identifiers with a prefix, such as mpz:Marpi_2116, appear to be sequence matches in KEGG and can belong to other species.

reaction | equation | compartment | EC | gene rule | PMID
Chloroacetic acid halidohydrolase | Chloroacetic acid + H2O <=> Cl- + H+ + Glycolate | cytosol | 3.8.1.2, 3.8.1.3 | mpz:Marpi_2116 | -
LINB2-RXN | 2,4,5-Trichloro-2,5-cyclohexadiene-1-ol + H2O <=> 2,5-Dichloro-2,5-cyclohexadiene-1,4-diol + H+ + Cl- | cytosol | 3.8.1.5 | dia:Dtpsy_1592 | -
1,3,4,6-Tetrachloro-1,4-cyclohexadiene chlorohydrolase | 1,3,4,6-Tetrachloro-1,4-cyclohexadiene + H2O <=> H+ + Cl- + 2,4,5-Trichloro-2,5-cyclohexadiene-1-ol | cytosol | 3.8.1.5 | dia:Dtpsy_1592 | -
beta-hexachlorocyclohexane halidohydrolase | beta-BHC + H2O <=> beta-2,3,4,5,6-Pentachlorocyclohexanol + H+ + Cl- | cytosol | 3.8.1.5 | dia:Dtpsy_1592 | -
beta-2,3,4,5,6-Pentachlorocyclohexanol halidohydrolase | H2O + beta-2,3,4,5,6-Pentachlorocyclohexanol <=> beta-2,3,5,6-Tetrachloro-1,4-cyclohexanediol + H+ + Cl- | cytosol | 3.8.1.5 | dia:Dtpsy_1592 | -

Genes: mpz:Marpi_2116, dia:Dtpsy_1592